Peptidoglycan recycling in Nonomuraea terrae

Class: Cell wall biogenesis. Proteins placed by automatic annotation (unreviewed entries).

Member: anhydro-N-acetylmuramic acid kinase (EC 2.7.1.170). Genes: anmK (E1286_14570, A0A4V2YM38)
  1,6-anhydro-N-acetyl-beta-muramate + ATP + H2O = N-acetyl-D-muramate 6-phosphate + ADP + H(+) [RHEA:24952]
